A KEGG organism pathway
Organism: Aquimarina sp. BL5 (Prokaryotes > Bacteria > Bacteroidota > Aquimarina)
Genes are placed on KEGG's reference pathway by orthology. The organism may not use every step.

## Genes
- D1818_05285: formylglycine-generating enzyme family protein [K13444; EC 1.8.3.7]
- D1818_04985: alpha-L-fucosidase [K01206; EC 3.2.1.51]
- D1818_05075: alpha-L-fucosidase [K01206; EC 3.2.1.51]
- D1818_05175: alpha-L-fucosidase [K01206; EC 3.2.1.51]
- D1818_10860: alpha-L-fucosidase [K01206; EC 3.2.1.51]

The pathway described above: Lysosome - Aquimarina sp. BL5
KEGG pathway aqb04142
Class: Cellular Processes > Transport and catabolism
